# Pantothenate and CoA biosynthesis - Thioalkalivibrio nitratireducens
KEGG pathway tni00770
Organism: Thioalkalivibrio nitratireducens (Prokaryotes > Bacteria > other Gammaproteobacteria > Thioalkalivibrio)
Projected from a reference pathway through KEGG orthologs, so not all of it need apply to this organism.
Class: Metabolism > Metabolism of cofactors and vitamins

Coenzyme A biosynthesis, pantothenate => CoA (module M00120, complete in this genome):
Step 1: Pantothenate => D-4'-Phosphopantothenate. ATP + Pantothenate <=> ADP + D-4'-Phosphopantothenate (R03018, EC 2.7.1.33). Catalysed by type III pantothenate kinase: coaX_[H] (TVNIR_2067).
Step 2: D-4'-Phosphopantothenate => (R)-4'-Phosphopantothenoyl-L-cysteine. CTP + D-4'-Phosphopantothenate + L-Cysteine <=> CMP + Diphosphate + (R)-4'-Phosphopantothenoyl-L-cysteine (R04231, EC 6.3.2.5). Catalysed by phosphopantothenoylcysteine decarboxylase / phosphopantothenate---cysteine ligase: coaBC_[H] (TVNIR_0394).
Step 3: (R)-4'-Phosphopantothenoyl-L-cysteine => Pantetheine 4'-phosphate. (R)-4'-Phosphopantothenoyl-L-cysteine <=> Pantetheine 4'-phosphate + CO2 (R03269, EC 4.1.1.36). Catalysed by phosphopantothenoylcysteine decarboxylase / phosphopantothenate---cysteine ligase: coaBC_[H].
Step 4: Pantetheine 4'-phosphate <=> Dephospho-CoA. ATP + Pantetheine 4'-phosphate <=> Diphosphate + Dephospho-CoA (R03035, EC 2.7.7.3). Catalysed by pantetheine-phosphate adenylyltransferase: coaD_[H] (TVNIR_3774).
Step 5: Dephospho-CoA => CoA. ATP + Dephospho-CoA <=> ADP + CoA (R00130, EC 2.7.1.24). Catalysed by dephospho-CoA kinase: coaE_[H] (TVNIR_2591).

Pantothenate biosynthesis, valine/L-aspartate => pantothenate (module M00119, partly present):
Step 1: L-Valine <=> 3-Methyl-2-oxobutanoic acid. L-Valine + 2-Oxoglutarate <=> 3-Methyl-2-oxobutanoic acid + L-Glutamate (R01214, EC 2.6.1.42). Catalysed by branched-chain amino acid aminotransferase: ilvE_[H] (TVNIR_0503).
Step 2: 3-Methyl-2-oxobutanoic acid => 2-Dehydropantoate. 5,10-Methylenetetrahydrofolate + 3-Methyl-2-oxobutanoic acid + H2O <=> Tetrahydrofolate + 2-Dehydropantoate (R01226, EC 2.1.2.11). Catalysed by 3-methyl-2-oxobutanoate hydroxymethyltransferase: panB_[H] (TVNIR_2813).
Step 3: 2-Dehydropantoate <=> (R)-Pantoate. Reaction R02472. No gene is listed for this step.
Step 4: New starting compound: L-Aspartate => beta-Alanine. L-Aspartate <=> beta-Alanine + CO2 (R00489, EC 4.1.1.11). Catalysed by aspartate 1-decarboxylase: panD_[H] (TVNIR_2811).
Step 5: (R)-Pantoate + beta-Alanine => Pantothenate. ATP + (R)-Pantoate + beta-Alanine <=> AMP + Diphosphate + Pantothenate (R02473, EC 6.3.2.1). Catalysed by pantoate--beta-alanine ligase: panC_[H] (TVNIR_2812).

Further reactions:
Pantetheine 4'-phosphate <=> Dephospho-CoA. Dephospho-CoA + H2O <=> Pantetheine 4'-phosphate + AMP (R03036, EC 3.6.1.9). Catalysed by nucleoside triphosphate diphosphatase: mazG_[H] (TVNIR_2341).
CoA + Apo-[acyl-carrier protein] => Acyl-carrier protein + Adenosine 3',5'-bisphosphate. CoA + Apo-[acyl-carrier protein] <=> Adenosine 3',5'-bisphosphate + Acyl-carrier protein (R01625, EC 2.7.8.7). Catalysed by holo-[acyl-carrier protein] synthase: acpS_[H] (TVNIR_0832).
Pyruvate => (S)-2-Acetolactate. (S)-2-Acetolactate + CO2 <=> 2 Pyruvate (R00226, EC 2.2.1.6). Catalysed by acetolactate synthase I/II/III large subunit: budB_[H] (TVNIR_1006), ilvI_[H] (TVNIR_3225); acetolactate synthase I/III small subunit: ilvH_[H] (TVNIR_3224).
(S)-2-Acetolactate => (R)-2,3-Dihydroxy-3-methylbutanoate. (R)-2,3-Dihydroxy-3-methylbutanoate + NADP+ <=> (S)-2-Acetolactate + NADPH + H+ (R04439, EC 1.1.1.86). Catalysed by ketol-acid reductoisomerase: ilvC_[H] (TVNIR_3223).
(R)-2,3-Dihydroxy-3-methylbutanoate => 3-Methyl-2-oxobutanoic acid. (R)-2,3-Dihydroxy-3-methylbutanoate <=> 3-Methyl-2-oxobutanoic acid + H2O (R04441, EC 4.2.1.9). Catalysed by dihydroxy-acid dehydratase: TVNIR_0459, TVNIR_3072.
3-Ureidopropionate => beta-Alanine. 3-Ureidopropionate + H2O <=> beta-Alanine + CO2 + Ammonia (R00905, EC 3.5.1.6). Catalysed by beta-ureidopropionase / N-carbamoyl-L-amino-acid hydrolase: amaB_[H] (TVNIR_3753).
Pantetheine => Pantetheine 4'-phosphate. ATP + Pantetheine <=> ADP + Pantetheine 4'-phosphate (R02971, EC 2.7.1.33). Catalysed by type III pantothenate kinase: coaX_[H].
N-((R)-Pantothenoyl)-L-cysteine => (R)-4'-Phosphopantothenoyl-L-cysteine. ATP + N-((R)-Pantothenoyl)-L-cysteine <=> ADP + (R)-4'-Phosphopantothenoyl-L-cysteine (R04391, EC 2.7.1.33). Catalysed by type III pantothenate kinase: coaX_[H].

Modules complete in this genome:
Valine/isoleucine biosynthesis, pyruvate => valine / 2-oxobutanoate => isoleucine (M00019)
Coenzyme A biosynthesis, pantothenate => CoA (M00120)
